# Propanoate metabolism - Candidatus Hydrogenosomobacter endosymbioticus
KEGG pathway hec00640
Organism: Candidatus Hydrogenosomobacter endosymbioticus (Prokaryotes > Bacteria > Alphaproteobacteria > Hydrogenosomobacter)
Projected from a reference pathway through KEGG orthologs, so not all of it need apply to this organism.
Class: Metabolism > Carbohydrate metabolism

[Reactions]
* Enzyme N6-(dihydrolipoyl)lysine => Enzyme N6-(lipoyl)lysine. Enzyme N6-(dihydrolipoyl)lysine + NAD+ <=> Enzyme N6-(lipoyl)lysine + NADH + H+ (R07618, EC 1.8.1.4). Catalysed by dihydrolipoyl dehydrogenase: HYD_6410.
* Acetyl-CoA => Malonyl-CoA. ATP + Acetyl-CoA + HCO3- <=> ADP + Orthophosphate + Malonyl-CoA (R00742, EC 6.4.1.2). Catalysed by acetyl-CoA carboxylase, biotin carboxylase subunit: accB (HYD_3030); acetyl-CoA carboxylase carboxyl transferase subunit alpha: accA (HYD_4670); acetyl-CoA carboxylase carboxyl transferase subunit beta: accD (HYD_3800); acetyl-CoA carboxylase biotin carboxyl carrier protein: HYD_4040.
